Protoporphyrin-IX biosynthesis in Jaculus jaculus

Class: Porphyrin-containing compound metabolism. Proteins placed by automatic annotation (unreviewed entries).

Sub-pathway: 5-aminolevulinate from glycine
Step 1 of 1: 5-aminolevulinate synthase (EC 2.3.1.37). Genes: Alas1 (A0A8C5JWJ9), Alas2 (A0A8C5LAS8)
  succinyl-CoA + glycine + H(+) = 5-aminolevulinate + CO2 + CoA [RHEA:12921]

Sub-pathway: coproporphyrinogen-III from 5-aminolevulinate
Step 1 of 4: porphobilinogen synthase (EC 4.2.1.24). Genes: Alad (A0A8C5KKU5)
  2 5-aminolevulinate = porphobilinogen + 2 H2O + H(+) [RHEA:24064]
Step 2 of 4: hydroxymethylbilane synthase (EC 2.5.1.61). Genes: Hmbs (A0A8C5P430)
  4 porphobilinogen + H2O = hydroxymethylbilane + 4 NH4(+) [RHEA:13185]
Step 3 of 4: uroporphyrinogen-III synthase (EC 4.2.1.75). Genes: Uros (A0A8C5JZT6)
  hydroxymethylbilane = uroporphyrinogen III + H2O [RHEA:18965]
Step 4 of 4: uroporphyrinogen decarboxylase (EC 4.1.1.37). Genes: Urod (A0A8C5K1P5)
  uroporphyrinogen III + 4 H(+) = coproporphyrinogen III + 4 CO2 [RHEA:19865]
  uroporphyrinogen I + 4 H(+) = coproporphyrinogen I + 4 CO2 [RHEA:31239]

Sub-pathway: protoporphyrinogen-IX from coproporphyrinogen-III (O2 route)
Step 1 of 1: coproporphyrinogen oxidase (EC 1.3.3.3). Genes: Cpox (A0A8C5P0L3)
  coproporphyrinogen III + O2 + 2 H(+) = protoporphyrinogen IX + 2 CO2 + 2 H2O [RHEA:18257]

Sub-pathway: protoporphyrin-IX from protoporphyrinogen-IX
Step 1 of 1: protoporphyrinogen oxidase (EC 1.3.3.4). Genes: Ppox (A0A8C5L2U8)
  protoporphyrinogen IX + 3 O2 = protoporphyrin IX + 3 H2O2 [RHEA:25576]
